Oxidative phosphorylation in Vibrio nigripulchritudo

Class: Energy metabolism. Proteins placed by automatic annotation (unreviewed entries).

Member: cytochrome-c oxidase (EC 7.1.1.9). Genes: ctaD (VIBNI_A1746, U4KBV6), ctaD (VIBNI_B1655, U4KEB5)
  4 Fe(II)-[cytochrome c] + O2 + 8 H(+)(in) = 4 Fe(III)-[cytochrome c] + 2 H2O + 4 H(+)(out) [RHEA:11436]
Other members. Genes: ccoP (VIBNI_A1743, U4K5B9)
